# Photosynthesis > calvin cycle > ribulose-1,5-bisphosphat carboxylase/oxygenase (RuBisCo) activity > RuBisCo assembly > CPN60 chaperonin heterodimer

Organism: Avicennia marina
Source: MapMan bin assignment (PLAZA 5.0)

Photosynthesis > calvin cycle > ribulose-1,5-bisphosphat carboxylase/oxygenase (RuBisCo) activity > RuBisCo assembly > CPN60 chaperonin heterodimer > subunit alpha (3):
- MSTRG.16350
- MSTRG.18680
- MSTRG.17783

Photosynthesis > calvin cycle > ribulose-1,5-bisphosphat carboxylase/oxygenase (RuBisCo) activity > RuBisCo assembly > CPN60 chaperonin heterodimer > subunit beta (3):
MSTRG.12801, MSTRG.7712, MSTRG.18029

Identifier: 1.2.1.2.1
Parent bin: Photosynthesis > calvin cycle > ribulose-1,5-bisphosphat carboxylase/oxygenase (RuBisCo) activity > RuBisCo assembly
Child terms with annotated genes: Photosynthesis > calvin cycle > ribulose-1,5-bisphosphat carboxylase/oxygenase (RuBisCo) activity > RuBisCo assembly > CPN60 chaperonin heterodimer > subunit alpha (3); Photosynthesis > calvin cycle > ribulose-1,5-bisphosphat carboxylase/oxygenase (RuBisCo) activity > RuBisCo assembly > CPN60 chaperonin heterodimer > subunit beta (3)
